Organism: Mus musculus (translated from human by orthology)
Evidence: text mining, prediction, high-throughput screens or automatic expansion of pathway diagrams; not curated as such by hand

Text-mined or predicted regulation:
Transcription factors without a cited paper, each regulates transcription of [this gene product]: Sox10 [ReMap, DoRothEA confidence D]

Target: Angptl7
Identifier: Q8R1Q3
Protein name: Angiopoietin-related protein 7